Coenzyme metabolism > molybdenum cofactor biosynthesis
Oryza sativa Kitaake, MapMan bin assignment (PLAZA 5.0)

Identifier: 7.1
Parent bin: Coenzyme metabolism
Child terms with annotated genes: Coenzyme metabolism > molybdenum cofactor biosynthesis > precursor Z biosynthesis (3); Coenzyme metabolism > molybdenum cofactor biosynthesis > molybdopterin biosynthesis (4); Coenzyme metabolism > molybdenum cofactor biosynthesis > molybdenum ion insertion (1); Coenzyme metabolism > molybdenum cofactor biosynthesis > modification (1)

Coenzyme metabolism > molybdenum cofactor biosynthesis > precursor Z biosynthesis (3):
- OsKitaake02g113200
- OsKitaake04g155600
- OsKitaake12g140200

Coenzyme metabolism > molybdenum cofactor biosynthesis > molybdopterin biosynthesis (4):
- OsKitaake02g033200
- OsKitaake02g191200
- OsKitaake02g208900
- OsKitaake02g373300

Coenzyme metabolism > molybdenum cofactor biosynthesis > molybdenum ion insertion (1):
- OsKitaake04g295900

Coenzyme metabolism > molybdenum cofactor biosynthesis > modification (1):
OsKitaake06g248100
